Oxidative phosphorylation - Spongiibacter taiwanensis
KEGG pathway staw00190
Organism: Spongiibacter taiwanensis (Prokaryotes > Bacteria > other Gammaproteobacteria > Spongiibacter)
Derived from the reference map by orthology, which does not show that the pathway is active here.
Only part of this genome's gene assignments is listed here.
Class: Metabolism > Energy metabolism

Reactions
Succinate + Quinone => Fumarate + Hydroquinone. Quinone + Succinate <=> Hydroquinone + Fumarate (R02164, EC 1.3.5.1). Catalysed by succinate dehydrogenase flavoprotein subunit: sdhA (NCG89_00420); succinate dehydrogenase iron-sulfur subunit: NCG89_00425; succinate dehydrogenase cytochrome b subunit: sdhC (NCG89_00410); succinate dehydrogenase membrane anchor subunit: sdhD (NCG89_00415).

Other genes on the map
ccoN (NCG89_16030): cytochrome-c oxidase, cbb3-type subunit I [K00404; EC 7.1.1.9]
ccoO (NCG89_16025): cytochrome-c oxidase, cbb3-type subunit II [K00405]
ccoP (NCG89_16015): cytochrome-c oxidase, cbb3-type subunit III [K00406]
NCG89_16020: CcoQ/FixQ family Cbb3-type cytochrome c oxidase assembly chaperone [K00407]
petA (NCG89_05820): ubiquinol-cytochrome c reductase iron-sulfur subunit [K00411; EC 7.1.1.8]
NCG89_05815: ubiquinol-cytochrome c reductase [K00412]
NCG89_10040: cytochrome ubiquinol oxidase subunit I [K00425; EC 7.1.1.7]
NCG89_10035: cytochrome d ubiquinol oxidase subunit II [K00426; EC 7.1.1.7]
ppk1 (NCG89_07055): polyphosphate kinase 1 [K00937; EC 2.7.4.1]
ppa (NCG89_06400): inorganic diphosphatase [K01507; EC 3.6.1.1]
atpB (NCG89_09815): F-type H+-transporting ATPase subunit a [K02108]
atpE (NCG89_09820): F-type H+-transporting ATPase subunit c [K02110]
atpA (NCG89_09835): F0F1 ATP synthase subunit alpha [K02111; EC 7.1.2.2, 7.2.2.1]
atpD (NCG89_09845): F0F1 ATP synthase subunit beta [K02112; EC 7.1.2.2, 7.2.2.1]
atpG (NCG89_09840): F-type H+-transporting ATPase subunit gamma [K02115]
cyoE (NCG89_09510): heme o synthase [K02257; EC 2.5.1.141]
NCG89_09540: cytochrome c oxidase assembly protein [K02258]
NCG89_09515: COX15/CtaA family protein [K02259; EC 1.17.99.9]
ctaD (NCG89_09545): cytochrome c oxidase subunit I [K02274; EC 7.1.1.9]
coxB (NCG89_09550): cytochrome c oxidase subunit II [K02275; EC 7.1.1.9]
NCG89_09535: cytochrome c oxidase subunit 3 [K02276; EC 7.1.1.9]
cyoA (NCG89_07235): ubiquinol oxidase subunit II [K02297; EC 7.1.1.3]
cyoB (NCG89_07230): cytochrome o ubiquinol oxidase subunit I [K02298; EC 7.1.1.3]
cyoC (NCG89_07225): cytochrome o ubiquinol oxidase subunit III [K02299]
cyoD (NCG89_07220): cytochrome o ubiquinol oxidase subunit IV [K02300]
NCG89_15985: NAD(P)/FAD-dependent oxidoreductase [K03885; EC 1.6.5.9]
ppk2 (NCG89_02155): polyphosphate kinase 2 [K22468; EC 2.7.4.34]

Modules complete in this genome
Cytochrome c oxidase, cbb3-type (M00156)
Succinate dehydrogenase, prokaryotes (M00149)
Cytochrome c oxidase, prokaryotes (M00155)
Cytochrome o ubiquinol oxidase (M00417)
F-type ATPase, prokaryotes and chloroplasts (M00157)
